MapMan bin: Protein modification > phosphorylation > protein serine/threonine phosphatase superfamily > PPM/PP2C Mn/Mg-dependent phosphatase families > clade F phosphatase
Species: Citrus clementina
Database: MapMan bin assignment (PLAZA 5.0)
Identifier: 18.4.25.2.6
Parent bin: Protein modification > phosphorylation > protein serine/threonine phosphatase superfamily > PPM/PP2C Mn/Mg-dependent phosphatase families

Genes assigned to this bin (8):
LOC18042704 LOC18042691 LOC18031868 LOC18052836 LOC18054082 LOC18053787 LOC18054225 LOC18050117
